# Pyruvate Decarboxylation to Acetyl-CoA (PW315878)

Organism: Hafnia alvei ATCC 51873
Category: Metabolic
Propagated by homology from PW002083

## Description
The multi-enzyme complex catalyze three reactions that constitute a cycle, which is an essential source of acetyl-CoA. Pyruvate dehydrogenase E1 and dihydrolipoyllysine-residue acetyltransferase catalyzes pyruvic acid to acetyl-CoA and CO2. Acetyl-CoA is required for the TCA cycle. Lipoamide dehydrogenase reduces NAD+ to NADH.

## Reactions among these elements
1. Pyruvic acid + a [pyruvate dehydrogenase E2 protein] N6-lipoyl-L-lysine + Hydrogen Ion => a [pyruvate dehydrogenase E2 protein] N6-S-acetyldihydrolipoyl-L-lysine + Carbon dioxide; catalyst: pyruvate dehydrogenase
2. NAD + Coenzyme A + Pyruvic acid => Acetyl-CoA + Carbon dioxide + NADH

## Compounds and other labels in the diagram
a [pyruvate dehydrogenase E2 protein] N6-dihydrolipoyl-L-lysine; a [pyruvate dehydrogenase E2 protein] N6-lipoyl-L-lysine; a [pyruvate dehydrogenase E2 protein] N6-S-acetyldihydrolipoyl-L-lysine; Acetyl-CoA; Carbon dioxide; Coenzyme A; diphosphate; Hydrogen Ion; NAD; NADH; Protein; Pyruvic acid; Thiamine